UDP-alpha-D-xylose biosynthesis in Rhizophagus irregularis

Class: Nucleotide-sugar biosynthesis. Proteins placed by automatic annotation (unreviewed entries).

Sub-pathway: UDP-alpha-D-xylose from UDP-alpha-D-glucuronate
Step 1 of 1: UDP-glucuronate decarboxylase (EC 4.1.1.35). Genes: RhiirA4_433546 (A0A2I1FW13)
  UDP-alpha-D-glucuronate + H(+) = UDP-alpha-D-xylose + CO2 [RHEA:23916]
